A KEGG organism pathway
Organism: Lolium rigidum (rigid ryegrass) (Eukaryotes > Plants > Monocots > Grass family)
Projected from a reference pathway through KEGG orthologs, so not all of it need apply to this organism.

Genes
124649989: probable disease resistance protein At1g61300 [K03094]
124652483: SKP1-like protein 1 [K03094]
124655126: SKP1-like protein 1 [K03094]
124655455: SKP1-like protein 1 [K03094]
124655523: SKP1-like protein 1 [K03094]
124656040: SKP1-like protein 1 [K03094]
124656570: SKP1-like protein 11 [K03094]
124656615: SKP1-like protein 1 [K03094]
124656619: SKP1-like protein 1 [K03094]
124656713: LOW QUALITY PROTEIN: probable disease resistance protein At1g61190 [K03094]
124656837: SKP1-like protein 1 [K03094]
124657479: SKP1-like protein 1 [K03094]
124657820: SKP1-like protein 1 isoform X1 [K03094]
124664009: SKP1-like protein 4 [K03094]
124664346: LOW QUALITY PROTEIN: probable disease resistance protein At1g61300 [K03094]
124664365: disease resistance protein UNI-like [K03094]
124664392: disease resistance protein UNI-like [K03094]
124664932: SKP1-like protein 4 [K03094]
124664936: SKP1-like protein 4 [K03094]
124665884: probable disease resistance protein At1g61300 [K03094]
124673045: SKP1-like protein 4 [K03094]
124673656: SKP1-like protein 4 [K03094]
124679007: SKP1-like protein 1 [K03094]
124680839: SKP1-like protein 1 [K03094]
124684609: SKP1-like protein 1 [K03094]
124684610: SKP1-like protein 1 [K03094]
124685157: SKP1-like protein 1 [K03094]
124689951: SKP1-like protein 4 [K03094]
124691291: SKP1-like protein 4 [K03094]
124691389: SKP1-like protein 1 [K03094]
124691524: SKP1-like protein 1 [K03094]
124698533: SKP1-like protein 1 [K03094]
124698770: SKP1-like protein 1 [K03094]
124699170: SKP1-like protein 1 [K03094]
124699174: SKP1-like protein 1 [K03094]
124700172: SKP1-like protein 1 [K03094]
124700173: SKP1-like protein 1 [K03094]
124700174: SKP1-like protein 1 [K03094]
124700175: SKP1-like protein 1 [K03094]
124700178: SKP1-like protein 1 [K03094]
124700179: SKP1-like protein 1 [K03094]
124700180: SKP1-like protein 1 isoform X1 [K03094]
124700181: SKP1-like protein 1 [K03094]
124700248: SKP1-like protein 1 [K03094]
124700249: SKP1-like protein 1 isoform X1 [K03094]
124703395: SKP1-like protein 1 [K03094]
124703573: SKP1-like protein 1 [K03094]
124703972: SKP1-like protein 1 [K03094]
124703973: SKP1-like protein 1 [K03094]
124708567: probable disease resistance protein At1g61300 [K03094]
124694411: putative casein kinase II subunit beta-4 [K03115]
124686055: probable histone acetyltransferase HAC-like 3 [K04498; EC 2.3.1.48]
124691719: probable histone acetyltransferase HAC-like 1 [K04498; EC 2.3.1.48]
124697629: probable histone acetyltransferase HAC-like 1 [K04498; EC 2.3.1.48]
124706253: probable histone acetyltransferase HAC-like 3 isoform X1 [K04498; EC 2.3.1.48]
124650260: transcription factor-like protein DPB [K04683]
124659426: transcription factor-like protein DPB [K04683]
124659447: transcription factor-like protein DPB [K04683]
124659451: transcription factor-like protein DPB [K04683]
124701446: transcription factor-like protein DPB [K04683]
124701461: transcription factor-like protein DPB [K04683]
124675908: histone deacetylase 6-like [K06067; EC 3.5.1.98]
124676361: histone deacetylase 9-like [K06067; EC 3.5.1.98]
124677955: histone deacetylase 9-like [K06067; EC 3.5.1.98]
124652843: ubiquitin-conjugating enzyme E2 5A-like [K06689; EC 2.3.2.23]
124653004: ubiquitin-conjugating enzyme E2 5A-like [K06689; EC 2.3.2.23]
124659681: ubiquitin-conjugating enzyme E2-17 kDa-like [K06689; EC 2.3.2.23]
124660123: ubiquitin-conjugating enzyme E2-17 kDa-like [K06689; EC 2.3.2.23]
124661870: ubiquitin-conjugating enzyme E2 5A [K06689; EC 2.3.2.23]
124674584: ubiquitin-conjugating enzyme E2 28-like [K06689; EC 2.3.2.23]
124681151: ubiquitin-conjugating enzyme E2 5A [K06689; EC 2.3.2.23]
124691166: ubiquitin-conjugating enzyme E2 28 [K06689; EC 2.3.2.23]
124691528: ubiquitin-conjugating enzyme E2 10 [K06689; EC 2.3.2.23]
124691655: ubiquitin-conjugating enzyme E2 28-like [K06689; EC 2.3.2.23]
124692184: ubiquitin-conjugating enzyme E2 28 [K06689; EC 2.3.2.23]
124692760: ubiquitin-conjugating enzyme E2 10 [K06689; EC 2.3.2.23]
124706785: ubiquitin-conjugating enzyme E2-17 kDa-like [K06689; EC 2.3.2.23]
124707686: ubiquitin-conjugating enzyme E2-17 kDa-like [K06689; EC 2.3.2.23]
124648491: putative E3 ubiquitin-protein ligase RING1a [K10695; EC 2.3.2.27]
124648503: putative E3 ubiquitin-protein ligase RING1a [K10695; EC 2.3.2.27]
124662048: putative E3 ubiquitin-protein ligase RING1a [K10695; EC 2.3.2.27]
124663453: putative E3 ubiquitin-protein ligase RING1a [K10695; EC 2.3.2.27]
124680799: putative E3 ubiquitin-protein ligase RING1a [K10695; EC 2.3.2.27]
124680833: putative E3 ubiquitin-protein ligase RING1a [K10695; EC 2.3.2.27]
124700806: putative E3 ubiquitin-protein ligase RING1b [K10695; EC 2.3.2.27]
124702725: putative E3 ubiquitin-protein ligase RING1a [K10695; EC 2.3.2.27]
124657470: histone-binding protein MSI1-like [K10752]
124661852: WD-40 repeat-containing protein MSI4-like [K10752]
124663262: WD-40 repeat-containing protein MSI4-like isoform X1 [K10752]
124699442: histone-binding protein MSI1 homolog [K10752]
124702220: histone-lysine N-methyltransferase EZ1-like [K11430; EC 2.1.1.356]
124683153: polycomb protein EED [K11462]
124687185: WD repeat-containing protein LWD1-like [K11805]
124687372: protein TRANSPARENT TESTA GLABRA 1-like [K11805]
124692313: WD repeat-containing protein LWD1-like [K11805]
124692899: protein TRANSPARENT TESTA GLABRA 1-like [K11805]
124667173: ubiquitin C-terminal hydrolase 13-like isoform X1 [K11838; EC 3.4.19.12]
124675594: ubiquitin C-terminal hydrolase 12-like isoform X1 [K11838; EC 3.4.19.12]
124677505: ubiquitin C-terminal hydrolase 12-like [K11838; EC 3.4.19.12]
124702900: ubiquitin C-terminal hydrolase 12-like isoform X1 [K11838; EC 3.4.19.12]
124705656: ubiquitin C-terminal hydrolase 12-like [K11838; EC 3.4.19.12]
124651994: ubiquitin carboxyl-terminal hydrolase 2-like [K11844; EC 3.4.19.12]
124681714: ubiquitin carboxyl-terminal hydrolase 2-like [K11844; EC 3.4.19.12]

This pathway is Polycomb repressive complex - Lolium rigidum (rigid ryegrass).
KEGG pathway lrd03083
Class: Genetic Information Processing > Chromosome
